Pathway: Neuroactive ligand signaling - Solea senegalensis (Senegalese sole)
KEGG pathway ssen04082
Organism: Solea senegalensis (Senegalese sole) (Eukaryotes > Animals > Fishes > other Teleostei)
Derived from the reference map by orthology, which does not show that the pathway is active here.
Class: Environmental Information Processing > Signaling molecules and interaction

Neuroactive ligand signaling is a process where receptors and ligands on the cell membrane initiate intracellular signaling pathways. It plays a crucial role in the development of various brain disorders.

## Interactions and regulation (reference wiring, genes placed by orthology)
* Key: -> activation, -| inhibition, => induced expression, =| repressed expression, --- binding, -+- dissociation, ..> indirect effect, -/- lost interaction, ... state change.
* L-Glutamate is linked to grm1a group (grm1a, grm5a, 122782935 [GRM1], 122765056 [GRM5]), grm2b group (grm2b, grm2a, grm3, grm4, grm6b, grm6a, grm8a, 122768291 [GRM4], 122761065 [GRM7], 122777820 [GRM7], 122776390 [GRM8]), grin3a group (grin3a, grin3bb, grin1a, grin1b, grin2aa, grin2bb, grin2ba, grin2ca, grin2db, grin2da, 122783311 [GRIN3B], 122759490 [GRIN2C]), gria1a group (gria1a, gria2b, gria4a, 122779494 [GRIA1], 122770522 [GRIA2], 122778223 [GRIA3], 122779250 [GRIA3], 122779354 [GRIA4]), grik1a group (grik1a, grik2, grik3, grik4, grik5, 122773445 [GRIK1], 122783694 [GRIK2]) and slc1a1 group (slc1a1, slc1a2b, slc1a9, slc1a7a, slc1a7b, slc1a8a, slc1a8b, 122772658 [SLC1A2], 122758566 [SLC1A3], 122769767 [SLC1A3], 122761211 [SLC1A6]) (relation type not given)
* grm1a group -> 122757985 [GNAQ]/122769267 [GNAQ]; gnas/122767567 [GNAS]
* 122757985 [GNAQ]/122769267 [GNAQ] -> plcb2 group (plcb2, plcb3, 122781695 [PLCB], 122783981 [PLCB], 122784068 [PLCB])
* plcb2 group is linked to prkcab group (prkcab, prkcbb, prkcg, 122771238 [PRKCA], 122770953 [PRKCB]) via Diacylglycerol
* gnas/122767567 [GNAS] -> adcy1a group (adcy1a, adcy2a, adcy2b, adcy3a, adcy5, adcy7, adcy8, adcy9a, 122771664 [ADCY1], 122783988 [ADCY3], 122777042 [ADCY6], 122777458 [ADCY6], si:dkey-206f10.1, 122784928 [ADCY9])
* adcy1a group is linked to prkacab group (prkacab, prkacbb, prkacba, prkacaa) via 3',5'-Cyclic AMP
* grm2b group -> gnb5b group (gnb5b, gnb5a, gnai1, gnai3, gnao1b, gnb1b, gnb2, gnb3a, gnb3b, gng3, gng5, gng7, gng10, gngt1, gngt2b, gng12a, gng8, 122767760 [GNAI], 122768120 [GNAI], 122775825 [GNAI], 122776356 [GNAO], 122760376 [GNB1], 122782268 [GNG4], 122780823 [GNG5], si:dkey-204f11.64, si:ch211-286b5.5, 122782880 [GNG2], 122780634 [GNB4])
* gnb5b group -| adcy2a group (adcy1a, adcy2a, adcy2b, adcy3a, adcy5, adcy7, adcy8, adcy9a, gabrr3a, gabrr2a, 122771664 [ADCY1], 122783988 [ADCY3], 122777042 [ADCY6], 122777458 [ADCY6], si:dkey-206f10.1, 122784928 [ADCY9], 122769358 [GABRR], 122783016 [GABRR], 122783732 [GABRR], 122784424 [GABRR])
* Calcium cation/Sodium cation is linked to grin3a group (relation type not given)
* Sodium cation is linked to gria1a group (relation type not given)
* L-Adrenaline/L-Noradrenaline is linked to adra1d group (adra1d, adra1aa, 122778936 [ADRA1B], 122758435 [ADRA1A]), adrb1/adrb2a/122779785 [ADRB2], adra2a group (adra2a, adra2b, adra2c, adra2db, 122782039 [ADRA2A], 122757993 [ADRA2B], 122766216 [ADRA2C], 122772642 [ADRA2C]) and slc6a2 (relation type not given)
* adra1d group -> 122780589 [GNA11] group (122780589 [GNA11], 122782615 [GNA11], 122757985 [GNAQ], 122769267 [GNAQ])
* 122780589 [GNA11] group -> plcb2 group
* adra2a group -> gnb5b group
* gnb5b group -| adcy1a group
* adrb1/adrb2a/122779785 [ADRB2] -> gnas/122767567 [GNAS]
* L-Adrenaline/L-Noradrenaline is linked to slc18a2/122769048 [SLC18A1_2] (relation type not given)
* Sodium cation/Calcium cation is linked to grik1a group (relation type not given)
* L-Glutamate is linked to slc17a6b group (slc17a6b, slc17a8, slc17a6a, slc17a7a, 122759553 [SLC17A6_7_8]) (relation type not given)
* Histamine is linked to hrh1, hrh2b/122778245 [HRH2] and 122779968 [HRH3]/122780895 [HRH3] (relation type not given)
* 122779968 [HRH3]/122780895 [HRH3] -> gnb5b group
* hrh2b/122778245 [HRH2] -> gnas/122767567 [GNAS]
* hrh1 -> 122780589 [GNA11] group
* Histamine is linked to slc18a2/122769048 [SLC18A1_2] (relation type not given)
* 4-Aminobutanoate is linked to gabbr2 group (gabbr2, gabbr1a, gabbr1b, 122775253 [GABBR]), gabrr3a group (gabrr3a, gabrr2a, gabra1, gabra4, gabra6b, gabra3, gabra5, gabra2a, gabra6a, gabrb3, gabrb2a, gabrd, gabrg2, gabrg1, gabrzb, gabrb4, 122769358 [GABRR], 122783016 [GABRR], 122783732 [GABRR], 122784424 [GABRR], 122762934 [GABRA], 122763033 [GABRA], 122778410 [GABRA], 122765562 [GABRB], 122780065 [GABRB], 122759905 [GABRG], 122765025 [GABRG], 122778404 [GABRP]) and slc6a1l group (slc6a1l, slc6a1b, slc6a1a, slc6a11b) (relation type not given)
* gabbr2 group -> gnb5b group
* Glycine is linked to glra1 group (glra1, glrbb, 122770561 [GLRB], 122771671 [GLRA3]) and slc6a5/slc6a9 (relation type not given)
* Cl- is linked to glra1 group (relation type not given)
* 4-Aminobutanoate is linked to slc32a1/122777741 [SLC32A]/122783811 [SLC32A] (relation type not given)
* ATP/ADP/UTP is linked to p2ry1 group (p2ry1, p2ry2.1, p2ry4, 122768054 [P2RY1], 122777167 [P2RY1], 122777169 [P2RY1], 122775977 [P2RY2], si:dkey-6n21.13, 122772953 [P2RY6]) (relation type not given)
* p2ry1 group -> 122780589 [GNA11] group
* Acetylcholine is linked to chrm3b group (chrm3b, chrm3a, chrm5a, chrm5b), chrm2a group (chrm2a, chrm4a, chrm4b, 122776242 [CHRM2]) and chrna3 group (chrna3, chrnb2, chrnb5b, chrnb4, chrna6, 122776988 [CHRNA4], 122770489 [CHRNA7], 122772604 [CHRNA7], 122774326 [CHRNA7], 122778102 [CHRNA7], 122786577 [CHRNA7], 122770589 [CHRNB2], 122778974 [CHRNA6]) (relation type not given)
* chrm2a group -> gnb5b group
* chrm3b group -> 122780589 [GNA11] group
* Glycine is linked to slc32a1/122777741 [SLC32A]/122783811 [SLC32A] (relation type not given)
* ADP/UDP-glucose is linked to p2ry12 group (p2ry12, 122773076 [P2RY13], 122773102 [P2RY13], 122773555 [P2RY13], 122773116 [P2RY14], 122773167 [P2RY14]) (relation type not given)
* p2ry12 group -> gnb5b group
* ATP is linked to p2rx2 group (p2rx2, p2rx1, p2rx3b, p2rx3a, p2rx5, 122770109 [P2RX4], 122773089 [P2RX5]) (relation type not given)
* ATP is linked to adora1b group (adora1b, 122767659 [ADORA1], 122767716 [ADORA1], 122777299 [ADORA1], 122764438 [ADORA3], 122764827 [ADORA3]) (relation type not given)
* adora1b group -> gnas/122767567 [GNAS]
* Adenosine is linked to adora2aa group (adora2aa, adora2b, 122787100 [ADORA2A], 122774370 [ADORA2B]) (relation type not given)
* adora2aa group -> gnb5b group
* Sodium cation/Calcium cation is linked to p2rx2 group (relation type not given)
* ache/122766115 [ACHE] is linked to chata/122759702 [CHAT] via Choline
* Sodium cation/Calcium cation is linked to chrna3 group (relation type not given)
* 122761700 [POMC]/122784202 [POMC] -> mc4r
* mc4r -> gnas/122767567 [GNAS]
* ATP is linked to slc17a9b/122776758 [SLC17A9] (relation type not given)
* Dopamine is linked to drd1b/122770487 [DRD1]/122778405 [DRD1], drd5a/122759583 [DRD5], drd2a group (drd2a, drd3, drd4b, 122762447 [DRD2], 122774341 [DRD2], 122775861 [DRD2], 122776235 [DRD4]) and slc6a3 (relation type not given)
* drd1b/122770487 [DRD1]/122778405 [DRD1] -> 122757985 [GNAQ]/122769267 [GNAQ]
* drd2a group -> gnb5b group
* gnb5b group -| adcy5
* drd5a/122759583 [DRD5] -> gnas group (gnas, 122772474 [GNAL], 122781178 [GNAL], 122767567 [GNAS])
* gnas group -> adcy5
* adcy5 is linked to prkacab group via 3',5'-Cyclic AMP
* Dopamine is linked to slc18a2/122769048 [SLC18A1_2] (relation type not given)
* asip2b/122772750 [AGRP] -| mc4r
* 122761700 [POMC]/122784202 [POMC] -> ogfr group (ogfr, ogfrl1, oprd1a, oprk1, oprl1, oprm1, 122767694 [OGFR], 122774883 [OPRD1], 122760887 [OPRK1], 122764671 [OPRK1], 122760848 [OPRM1], 122773861 [OPRM1], 122773872 [OPRM1], 122774003 [OPRM1])
* ogfr group -> gnb5b group
* pdyn -> ogfr group
* 122759777 [PENK] -> ogfr group
* pnoca/pnocb -> ogfr group
* tac1 -> tacr1a/122761463 [TACR1]
* tacr1a/122761463 [TACR1] -> 122780589 [GNA11] group
* Serotonin is linked to htr2cl1/htr2b, htr4 group (htr4, htr6, htr7c, 122770966 [HTR4], si:dkey-247m21.3), htr1fa group (htr1fa, htr1ab, htr1d, htr1b, htr5ab, 122760196 [HTR1], 122769837 [HTR1], 122784362 [HTR1]), htr3a group (htr3a, htr3b, 122759452 [HTR3], 122759493 [HTR3], 122759518 [HTR3], 122759539 [HTR3], 122759572 [HTR3], 122780523 [HTR3], 122780565 [HTR3], 122780566 [HTR3], 122780567 [HTR3], 122780568 [HTR3], 122784951 [HTR3], 122785251 [HTR3], 122785558 [HTR3], 122785699 [HTR3]) and slc6a4b/slc6a4a (relation type not given)
* htr1fa group -> gnb5b group
* htr4 group -> gnas/122767567 [GNAS]
* htr2cl1/htr2b -> 122780589 [GNA11] group
* tac1 -> tacr2
* tacr2 -> 122780589 [GNA11] group
* tac3a -> tacr3l/tacr3a
* tacr3l/tacr3a -> 122780589 [GNA11] group
* Sodium cation is linked to htr3a group (relation type not given)
* Serotonin is linked to slc18a2/122769048 [SLC18A1_2] (relation type not given)

## Genes
* 122759702: choline O-acetyltransferase [K00623; EC 2.3.1.6]
* chata (122781895): choline O-acetyltransferase [K00623; EC 2.3.1.6]
* 122766115: acetylcholinesterase [K01049; EC 3.1.1.7]
* ache (122766506): acetylcholinesterase [K01049; EC 3.1.1.7]
* 122771238: protein kinase C alpha type-like [K02677; EC 2.7.11.13]
* prkcab (122785514): protein kinase C alpha type isoform X1 [K02677; EC 2.7.11.13]
* chrm3b (122759409): muscarinic acetylcholine receptor M3 [K04129]
* chrm2a (122767307): muscarinic acetylcholine receptor M2a [K04130]
* 122776242: muscarinic acetylcholine receptor M2-like [K04130]
* chrm3a (122781451): muscarinic acetylcholine receptor M3 isoform X1 [K04131]
* chrm4a (122760776): muscarinic acetylcholine receptor M4 [K04132]
* chrm4b (122775791): muscarinic acetylcholine receptor M4 isoform X1 [K04132]
* chrm5a (122782771): muscarinic acetylcholine receptor M5a [K04133]
* chrm5b (122784058): muscarinic acetylcholine receptor M5b [K04133]
* 122758435: alpha-1A adrenergic receptor-like [K04135]
* adra1aa (122769083): adrenoceptor alpha 1Aa [K04135]
* 122778936: alpha-1A adrenergic receptor-like [K04136]
* adra1d (122770638): alpha-1D adrenergic receptor [K04137]
* adra2a (122770591): alpha-2A adrenergic receptor [K04138]
* 122782039: alpha-2A adrenergic receptor-like [K04138]
* 122757993: alpha-2A adrenergic receptor-like [K04139]
* adra2b (122769035): alpha-2B adrenergic receptor [K04139]
* 122766216: alpha-2 adrenergic receptor [K04140]
* adra2c (122770576): alpha-2C adrenergic receptor [K04140]
* 122772642: alpha-2Db adrenergic receptor-like [K04140]
* adra2db (122778146): alpha-2Db adrenergic receptor [K04140]
* adrb1 (122759026): beta-1 adrenergic receptor [K04141]
* adrb2a (122777991): adrenoceptor beta 2, surface a [K04142]
* 122779785: beta-2 adrenergic receptor-like isoform X1 [K04142]
* 122770487: D(1) dopamine receptor-like [K04144]
* 122778405: D(1) dopamine receptor-like [K04144]
* drd1b (122780233): dopamine receptor D1b [K04144]
* drd2a (122761358): dopamine receptor D2a [K04145]
* 122762447: D(2) dopamine receptor A-like isoform X1 [K04145]
* 122774341: D(2) dopamine receptor A-like isoform X1 [K04145]
* 122775861: dopamine D2-like receptor [K04145]
* drd3 (122775385): D(3) dopamine receptor [K04146]
* drd4b (122772392): dopamine receptor D4b [K04147]
* 122776235: D(4) dopamine receptor-like [K04147]
* hrh1 (122768567): histamine H1 receptor [K04149]
* 122778245: histamine H2 receptor-like [K04150]
* hrh2b (122779933): histamine receptor H2b isoform X1 [K04150]
* 122779968: histamine H3 receptor-like [K04151]
* 122780895: histamine H3 receptor isoform X1 [K04151]
* htr1fa (122758401): 5-hydroxytryptamine receptor 1F [K04153]
* htr1ab (122758449): 5-hydroxytryptamine (serotonin) receptor 1A b [K04153]
* 122760196: 5-hydroxytryptamine receptor 1A-alpha-like [K04153]
* 122769837: 5-hydroxytryptamine receptor 1A-alpha-like [K04153]
* htr1d (122782589): 5-hydroxytryptamine receptor 1D [K04153]
* htr1b (122783186): 5-hydroxytryptamine receptor 1B [K04153]
* 122784362: 5-hydroxytryptamine receptor 1B-like [K04153]
* htr2cl1 (122765779): 5-hydroxytryptamine (serotonin) receptor 2C, G protein-coupled-like 1 [K04157]
* htr2b (122780693): 5-hydroxytryptamine receptor 2B [K04157]
* 122770966: 5-hydroxytryptamine receptor 4 [K04160]
* htr4 (122778107): 5-hydroxytryptamine receptor 4 isoform X1 [K04160]
* si:dkey-247m21.3 (122787046): 5-hydroxytryptamine receptor 4 [K04160]
* htr5ab (122765289): 5-hydroxytryptamine (serotonin) receptor 5A, genome duplicate b [K04161]
* htr6 (122777604): 5-hydroxytryptamine receptor 6 [K04162]
* htr7c (122769245): 5-hydroxytryptamine receptor 7 [K04163]
* mc4r (122769461): melanocortin receptor 4 [K04202]
* 122774883: delta-type opioid receptor-like isoform X1 [K04213]
* oprd1a (122786659): opioid receptor, delta 1a [K04213]
* 122760887: kappa-type opioid receptor-like [K04214]
* 122764671: delta-type opioid receptor-like [K04214]
* oprk1 (122765892): kappa-type opioid receptor [K04214]
* 122760848: odorant receptor 131-2-like [K04215]
* 122773861: odorant receptor 131-2-like [K04215]
* 122773872: odorant receptor 131-2-like [K04215]
* 122774003: odorant receptor 131-2-like [K04215]
* oprm1 (122781431): mu-type opioid receptor [K04215]
* oprl1 (122777737): nociceptin receptor [K04216]
* 122761463: substance-P receptor-like [K04222]
* tacr1a (122770163): tachykinin receptor 1a [K04222]
* tacr2 (122772052): substance-K receptor isoform X1 [K04223]
* tacr3l (122770508): tachykinin receptor 3-like [K04224]
* tacr3a (122771241): tachykinin receptor 3a isoform X1 [K04224]
* 122767659: adenosine receptor A1-like [K04265]
* 122767716: adenosine receptor A1-like [K04265]
* adora1b (122777112): adenosine receptor A1b [K04265]
* 122777299: adenosine receptor A1-like [K04265]
* adora2aa (122769046): adenosine A2a receptor a [K04266]
* 122787100: adenosine receptor A2a-like [K04266]
* 122774370: adenosine receptor A1-like [K04267]
* adora2b (122779715): adenosine receptor A2b [K04267]
* 122764438: melatonin receptor type 1B-like [K04268]
* 122764827: melatonin receptor type 1B [K04268]
* p2ry2.1 (122773091): P2Y purinoceptor 2 [K04269]
* 122775977: P2Y purinoceptor 1-like [K04269]
* 122768054: P2Y purinoceptor 1-like [K04270]
* p2ry1 (122773058): P2Y purinoceptor 1 [K04270]
* 122777167: P2Y purinoceptor 1-like [K04270]
* 122777169: P2Y purinoceptor 1-like [K04270]
* si:dkey-6n21.13 (122766236): P2Y purinoceptor 3 [K04271]
* p2ry4 (122778599): P2Y purinoceptor 4 [K04271]
* 122772953: P2Y purinoceptor 3 isoform X1 [K04272]
* p2ry12 (122773075): P2Y purinoceptor 12 [K04298]
* 122773116: P2Y purinoceptor 14 [K04299]
* 122773167: P2Y purinoceptor 14-like [K04299]
* prkacab (122771368): cAMP-dependent protein kinase catalytic subunit alpha [K04345; EC 2.7.11.11]
* prkacbb (122772674): protein kinase, cAMP-dependent, catalytic, beta b isoform X1 [K04345; EC 2.7.11.11]
* prkacba (122780814): protein kinase, cAMP-dependent, catalytic, beta a isoform X1 [K04345; EC 2.7.11.11]
* prkacaa (122785644): protein kinase, cAMP-dependent, catalytic, alpha, genome duplicate a isoform X1 [K04345; EC 2.7.11.11]
* gng12a (122778890): guanine nucleotide-binding protein G(I)/G(S)/G(O) subunit gamma-12a [K04347]
* gnao1b (122772167): guanine nucleotide binding protein (G protein), alpha activating activity polypeptide O, b [K04534]
* 122776356: guanine nucleotide-binding protein G(o) subunit alpha isoform X1 [K04534]
* 122760376: guanine nucleotide-binding protein G(I)/G(S)/G(T) subunit beta-1 [K04536]
* gnb1b (122768594): guanine nucleotide binding protein (G protein), beta polypeptide 1b [K04536]
* gnb2 (122779463): guanine nucleotide-binding protein G(I)/G(S)/G(T) subunit beta-2 [K04537]
* 122780634: guanine nucleotide-binding protein subunit beta-4 [K04538]
* gnb5b (122771941): guanine nucleotide-binding protein subunit beta-5b [K04539]
* gnb5a (122776511): guanine nucleotide-binding protein subunit beta-5a [K04539]
* gng3 (122779958): guanine nucleotide-binding protein G(I)/G(S)/G(O) subunit gamma-3 [K04540]
* 122782268: guanine nucleotide-binding protein G(I)/G(S)/G(O) subunit gamma-4 [K04541]
* gng5 (122776113): guanine nucleotide-binding protein G(I)/G(S)/G(O) subunit gamma-5 [K04542]
* 122780823: guanine nucleotide-binding protein G(I)/G(S)/G(O) subunit gamma-5 [K04542]
* si:dkey-204f11.64 (122785739): guanine nucleotide-binding protein G(I)/G(S)/G(O) subunit gamma-5 [K04542]
* gng7 (122783012): guanine nucleotide-binding protein G(I)/G(S)/G(O) subunit gamma-7 [K04543]
* gng8 (122779399): guanine nucleotide-binding protein G(I)/G(S)/G(O) subunit gamma-8 [K04544]
* gng10 (122758406): guanine nucleotide-binding protein G(I)/G(S)/G(O) subunit gamma-10 [K04545]
* si:ch211-286b5.5 (122771077): guanine nucleotide-binding protein G(I)/G(S)/G(O) subunit gamma-10 [K04545]
* gngt1 (122785999): guanine nucleotide-binding protein G(T) subunit gamma-T1 [K04548]
* gngt2b (122758929): guanine nucleotide-binding protein G(I)/G(S)/G(O) subunit gamma-T2 [K04549]
* 122782935: metabotropic glutamate receptor 1-like [K04603]
* grm1a (122784448): metabotropic glutamate receptor 1 isoform X1 [K04603]
* 122765056: metabotropic glutamate receptor 5-like [K04604]
* grm5a (122779547): glutamate receptor, metabotropic 5a [K04604]
* grm2b (122767885): glutamate receptor, metabotropic 2b [K04605]
* grm2a (122768413): glutamate receptor, metabotropic 2a [K04605]
* grm3 (122775736): metabotropic glutamate receptor 3 [K04606]
* 122768291: metabotropic glutamate receptor 4-like [K04607]
* grm4 (122777897): metabotropic glutamate receptor 4 isoform X1 [K04607]
* grm6b (122767985): glutamate receptor, metabotropic 6b [K04608]
* grm6a (122777702): glutamate receptor, metabotropic 6a isoform X1 [K04608]
* 122761065: metabotropic glutamate receptor 7-like isoform X1 [K04609]
* 122777820: metabotropic glutamate receptor 7-like [K04609]
* grm8a (122767120): glutamate receptor, metabotropic 8a isoform X1 [K04610]
* 122776390: metabotropic glutamate receptor 8-like [K04610]
* gabbr2 (122764111): gamma-aminobutyric acid type B receptor subunit 2 isoform X1 [K04615]
* gabbr1a (122774704): gamma-aminobutyric acid type B receptor subunit 1 isoform X1 [K04615]
* 122775253: gamma-aminobutyric acid type B receptor subunit 2-like [K04615]
* gabbr1b (122786857): gamma-aminobutyric acid type B receptor subunit 1 [K04615]
* gnai1 (122766655): guanine nucleotide-binding protein G(i) subunit alpha-1 [K04630]
* 122767760: guanine nucleotide-binding protein G(i) subunit alpha-2 [K04630]
* 122768120: guanine nucleotide-binding protein G(i) subunit alpha-2 [K04630]
* 122775825: guanine nucleotide-binding protein G(i) subunit alpha-1 [K04630]
* gnai3 (122777566): guanine nucleotide-binding protein G(i) subunit alpha [K04630]
* 122767567: guanine nucleotide-binding protein G(s) subunit alpha-like isoform X1 [K04632]
* gnas (122777431): guanine nucleotide-binding protein G(s) subunit alpha [K04632]
* 122772474: guanine nucleotide-binding protein G(olf) subunit alpha isoform X1 [K04633]
* 122781178: guanine nucleotide-binding protein G(olf) subunit alpha-like isoform X1 [K04633]
* 122757985: guanine nucleotide-binding protein G(q) subunit alpha-like [K04634]
* 122769267: guanine nucleotide-binding protein G(q) subunit alpha [K04634]
* 122780589: guanine nucleotide-binding protein G(q) subunit alpha-like isoform X1 [K04635]
* 122782615: guanine nucleotide-binding protein G(q) subunit alpha-like isoform X1 [K04635]
* chrna3 (122771954): neuronal acetylcholine receptor subunit alpha-3 [K04805]
* 122776988: neuronal acetylcholine receptor subunit alpha-2-like [K04806]
* chrna6 (122771711): neuronal acetylcholine receptor subunit alpha-6 isoform X1 [K04808]
* 122778974: neuronal acetylcholine receptor subunit alpha-3-like [K04808]
* 122770489: neuronal acetylcholine receptor subunit alpha-7-like [K04809]
* 122772604: neuronal acetylcholine receptor subunit alpha-7-like [K04809]
* 122774326: neuronal acetylcholine receptor subunit alpha-7-like [K04809]
* 122778102: neuronal acetylcholine receptor subunit alpha-7-like [K04809]
* 122786577: CHRNA7-FAM7A fusion protein-like [K04809]
* 122770589: neuronal acetylcholine receptor subunit beta-2-like isoform X1 [K04813]
* chrnb2 (122774938): neuronal acetylcholine receptor subunit beta-2 [K04813]
* chrnb5b (122778005): neuronal acetylcholine receptor subunit beta-2 [K04813]
* chrnb4 (122772026): neuronal acetylcholine receptor subunit beta-4 [K04815]
* 122759452: 5-hydroxytryptamine receptor 3A-like [K04819]
* 122759493: 5-hydroxytryptamine receptor 3A-like isoform X1 [K04819]
* 122759518: 5-hydroxytryptamine receptor 3A-like isoform X1 [K04819]
* 122759539: 5-hydroxytryptamine receptor 3A-like [K04819]
* 122759572: 5-hydroxytryptamine receptor 3A-like [K04819]
* htr3a (122779881): 5-hydroxytryptamine receptor 3A [K04819]
* htr3b (122779882): 5-hydroxytryptamine receptor 3B [K04819]
* 122780523: 5-hydroxytryptamine receptor 3A-like [K04819]
* 122780565: LOW QUALITY PROTEIN: 5-hydroxytryptamine receptor 3C-like [K04819]
* 122780566: 5-hydroxytryptamine receptor 3A-like [K04819]
* 122780567: 5-hydroxytryptamine receptor 3E-like [K04819]
* 122780568: 5-hydroxytryptamine receptor 3A-like [K04819]
* 122784951: 5-hydroxytryptamine receptor 3A-like isoform X1 [K04819]
* 122785251: 5-hydroxytryptamine receptor 3A-like [K04819]
* 122785558: 5-hydroxytryptamine receptor 3A-like [K04819]
* 122785699: 5-hydroxytryptamine receptor 3A-like isoform X1 [K04819]
* slc6a1l (122766354): solute carrier family 6 (neurotransmitter transporter, GABA) member 1 [K05034]
* slc6a1b (122768280): solute carrier family 6 (neurotransmitter transporter, GABA) member 1 [K05034]
* slc6a1a (122777384): solute carrier family 6 (neurotransmitter transporter, GABA) member 1 [K05034]
* slc6a2 (122772766): solute carrier family 6 (neurotransmitter transporter, noradrenalin) member 2 [K05035]
* slc6a3 (122775206): solute carrier family 6 (neurotransmitter transporter, dopamine) member 3 [K05036]
* slc6a4b (122769614): solute carrier family 6 (neurotransmitter transporter, serotonin) member 4 [K05037]
* slc6a4a (122773370): solute carrier family 6 (neurotransmitter transporter, serotonin) member 4 [K05037]
* slc6a5 (122772713): solute carrier family 6 (neurotransmitter transporter, glycine) member 5/9 [K05038]
* slc6a9 (122780606): solute carrier family 6 (neurotransmitter transporter, glycine) member 5/9 [K05038]
* slc6a11b (122768742): solute carrier family 6 (neurotransmitter transporter, GABA) member 11 [K05044]
* gabra1 (122761564): gamma-aminobutyric acid receptor subunit alpha-1 isoform X1 [K05175]
* 122762934: gamma-aminobutyric acid receptor subunit alpha-5-like [K05175]
* 122763033: gamma-aminobutyric acid receptor subunit alpha-5-like [K05175]
* gabra4 (122777990): gamma-aminobutyric acid receptor subunit alpha-4 [K05175]
* 122778410: gamma-aminobutyric acid receptor subunit alpha-2 [K05175]
* gabra6b (122779357): gamma-aminobutyric acid receptor subunit alpha-6 isoform X1 [K05175]
* gabra3 (122779748): gamma-aminobutyric acid receptor subunit alpha-3 isoform X1 [K05175]
* gabra5 (122780911): gamma-aminobutyric acid receptor subunit alpha-5 [K05175]
* gabra2a (122782565): gamma-aminobutyric acid receptor subunit alpha-2 [K05175]
* gabra6a (122783718): gamma-aminobutyric acid receptor subunit alpha-6a [K05175]
* 122765562: gamma-aminobutyric acid receptor subunit beta-3-like isoform X1 [K05181]
* 122780065: gamma-aminobutyric acid receptor subunit beta-2-like [K05181]
* gabrb3 (122780910): gamma-aminobutyric acid receptor subunit beta-3 isoform X1 [K05181]
* gabrb2a (122783716): gamma-aminobutyric acid receptor subunit beta-2a isoform X1 [K05181]
* gabrd (122777355): gamma-aminobutyric acid receptor subunit delta [K05184]
* 122759905: gamma-aminobutyric acid receptor subunit gamma-3 [K05186]
* 122765025: gamma-aminobutyric acid receptor subunit gamma-3-like isoform X1 [K05186]
* gabrg2 (122779358): gamma-aminobutyric acid receptor subunit gamma-2 isoform X1 [K05186]
* gabrg1 (122782542): gamma-aminobutyric acid receptor subunit gamma-1 [K05186]
* 122778404: gamma-aminobutyric acid receptor subunit pi [K05189]
* gabrzb (122781575): gamma-aminobutyric acid receptor subunit pi [K05189]
* 122769358: gamma-aminobutyric acid receptor subunit rho-3 [K05190]
* gabrr3a (122779388): gamma-aminobutyric acid receptor subunit rho-3a isoform X1 [K05190]
* gabrr2a (122782558): LOW QUALITY PROTEIN: gamma-aminobutyric acid receptor subunit rho-2a [K05190]
* 122783016: gamma-aminobutyric acid receptor subunit rho-1-like [K05190]
* 122783732: gamma-aminobutyric acid receptor subunit rho-1-like isoform X1 [K05190]
* 122784424: gamma-aminobutyric acid receptor subunit rho-2-like [K05190]
* gabrb4 (122779642): gamma-aminobutyric acid receptor subunit beta-4 isoform X1 [K05192]
* glra1 (122778524): glycine receptor subunit alphaZ1 isoform X1 [K05193]
* 122771671: glycine receptor subunit alpha-3-like isoform X1 [K05195]
* 122770561: glycine receptor subunit beta-like [K05196]
* glrbb (122778186): glycine receptor, beta b isoform X1 [K05196]
* gria1a (122778260): glutamate receptor 1a isoform X1 [K05197]
* 122779494: glutamate receptor 1-like isoform X1 [K05197]
* 122770522: glutamate receptor 2-like isoform X1 [K05198]
* gria2b (122778185): glutamate receptor 2b isoform X1 [K05198]
* 122778223: glutamate receptor 3 isoform X1 [K05199]
* 122779250: glutamate receptor 3-like isoform X1 [K05199]
* gria4a (122773198): glutamate receptor 4a isoform X1 [K05200]
* 122779354: glutamate receptor 4 isoform X1 [K05200]
* 122773445: glutamate receptor ionotropic, kainate 1 isoform X1 [K05201]
* grik1a (122779705): glutamate receptor ionotropic, kainate 1 isoform X1 [K05201]
* grik2 (122774443): glutamate receptor ionotropic, kainate 2 isoform X1 [K05202]
* 122783694: glutamate receptor ionotropic, kainate 2-like isoform X1 [K05202]
* grik3 (122774707): glutamate receptor ionotropic, kainate 3 [K05203]
* grik4 (122773783): glutamate receptor ionotropic, kainate 4 [K05204]
* grik5 (122774610): glutamate receptor ionotropic, kainate 5 isoform X1 [K05205]
* grin1a (122758318): glutamate receptor ionotropic, NMDA 1a isoform X1 [K05208]
* grin1b (122769313): glutamate receptor ionotropic, NMDA 1b isoform X1 [K05208]
* grin2aa (122785109): glutamate receptor ionotropic, NMDA 2A isoform X1 [K05209]
* grin2bb (122771497): glutamate receptor, ionotropic, N-methyl D-aspartate 2B, genome duplicate b isoform X1 [K05210]
* grin2ba (122785653): glutamate receptor ionotropic, NMDA 2B [K05210]
* 122759490: glutamate receptor ionotropic, NMDA 2C-like [K05211]
* grin2ca (122784664): glutamate receptor, ionotropic, N-methyl D-aspartate 2Ca [K05211]
* grin2db (122775037): glutamate receptor ionotropic, NMDA 2D isoform X1 [K05212]
* grin2da (122786647): glutamate receptor ionotropic, NMDA 2D [K05212]
* grin3a (122757992): glutamate receptor ionotropic, NMDA 3A [K05213]
* grin3bb (122780457): glutamate receptor ionotropic, NMDA 3B [K05214]
* 122783311: glutamate receptor ionotropic, NMDA 3B-like [K05214]
* p2rx1 (122779284): P2X purinoceptor 1 isoform X1 [K05215]
* p2rx2 (122769846): P2X purinoceptor 2 [K05216]
* p2rx3b (122770693): P2X purinoceptor 3b [K05217]
* p2rx3a (122778955): P2X purinoceptor 3a [K05217]
* 122770109: P2X purinoceptor 4-like [K05218]
* 122773089: P2X purinoceptor 5-like [K05219]
* p2rx5 (122779539): P2X purinoceptor 5 [K05219]
* 122761700: pro-opiomelanocortin-like [K05228]
* 122784202: pro-opiomelanocortin-like [K05228]
* 122772750: agouti-related protein [K05231]
* asip2b (122776421): agouti-signaling protein 2b [K05231]
* tac1 (122786083): protachykinin-1 [K05239]
* tac3a (122777132): tachykinin-3a isoform X1 [K05240]
* slc1a1 (122766494): solute carrier family 1 (neuronal/epithelial high affinity glutamate transporter), member 1 [K05612]
* 122772658: solute carrier family 1 (glial high affinity glutamate transporter), member 2 [K05613]
* slc1a2b (122775697): solute carrier family 1 (glial high affinity glutamate transporter), member 2 [K05613]
* slc1a9 (122784737): solute carrier family 1 (glial high affinity glutamate transporter), member 2 [K05613]
* 122758566: excitatory amino acid transporter 1-like [K05614]
* 122769767: excitatory amino acid transporter 1-like isoform X1 [K05614]
* 122761211: excitatory amino acid transporter 1-like [K05617]
* slc1a7a (122780315): solute carrier family 1 (glutamate transporter), member 7 [K05618]
* slc1a7b (122780331): solute carrier family 1 (glutamate transporter), member 7 [K05618]
* slc1a8a (122781303): solute carrier family 1 (glutamate transporter), member 7 [K05618]
* slc1a8b (122782643): solute carrier family 1 (glutamate transporter), member 7 [K05618]
* 122759583: D(5)-like dopamine receptor [K05840]
* drd5a (122767718): D(1B) dopamine receptor [K05840]
* plcb2 (122765502): 1-phosphatidylinositol 4,5-bisphosphate phosphodiesterase beta-2 isoform X1 [K05858; EC 3.1.4.11]
* plcb3 (122765902): 1-phosphatidylinositol 4,5-bisphosphate phosphodiesterase beta-3 [K05858; EC 3.1.4.11]
* 122781695: 1-phosphatidylinositol 4,5-bisphosphate phosphodiesterase beta-1 [K05858; EC 3.1.4.11]
* 122783981: 1-phosphatidylinositol 4,5-bisphosphate phosphodiesterase beta-4-like isoform X1 [K05858; EC 3.1.4.11]
* 122784068: 1-phosphatidylinositol 4,5-bisphosphate phosphodiesterase beta-1-like isoform X1 [K05858; EC 3.1.4.11]
* gnb3a (122774970): guanine nucleotide-binding protein G(I)/G(S)/G(T) subunit beta-3a [K07825]
* gnb3b (122786662): guanine nucleotide-binding protein G(I)/G(S)/G(T) subunit beta-3b [K07825]
* 122782880: guanine nucleotide-binding protein G(I)/G(S)/G(O) subunit gamma-2 [K07826]
* 122771664: adenylate cyclase type 1-like isoform X1 [K08041; EC 4.6.1.1]
* adcy1a (122780642): adenylate cyclase type 1 isoform X1 [K08041; EC 4.6.1.1]
* adcy2a (122774912): adenylate cyclase type 2 isoform X1 [K08042; EC 4.6.1.1]
* adcy2b (122786587): adenylate cyclase type 2b isoform X1 [K08042; EC 4.6.1.1]
* adcy3a (122774154): adenylate cyclase type 3 [K08043; EC 4.6.1.1]
* 122783988: adenylate cyclase 3 [K08043; EC 4.6.1.1]
* adcy5 (122765338): adenylate cyclase type 5 [K08045; EC 4.6.1.1]
* 122777042: adenylate cyclase type 6-like [K08046; EC 4.6.1.1]
* 122777458: adenylate cyclase type 6-like [K08046; EC 4.6.1.1]
* adcy7 (122772187): adenylate cyclase type 7 isoform X1 [K08047; EC 4.6.1.1]
* adcy8 (122762475): LOW QUALITY PROTEIN: adenylate cyclase type 8 [K08048; EC 4.6.1.1]
* si:dkey-206f10.1 (122783786): adenylate cyclase type 8 [K08048; EC 4.6.1.1]
* adcy9a (122771216): adenylate cyclase type 9 [K08049; EC 4.6.1.1]
* 122784928: adenylate cyclase type 9-like isoform X1 [K08049; EC 4.6.1.1]
* slc18a2 (122760081): MFS transporter, DHA1 family, solute carrier family 18 (vesicular amine transporter), member A1/2 [K08155]
* 122769048: MFS transporter, DHA1 family, solute carrier family 18 (vesicular amine transporter), member A1/2 [K08155]
* 122773076: P2Y purinoceptor 12-like [K08388]
* 122773102: P2Y purinoceptor 13-like [K08388]
* 122773555: P2Y purinoceptor 13-like [K08388]
* 122759553: MFS transporter, ACS family, solute carrier family 17 (sodium-dependent inorganic phosphate cotransporter), member 6/7/8 [K12302]
* slc17a6b (122772886): MFS transporter, ACS family, solute carrier family 17 (sodium-dependent inorganic phosphate cotransporter), member 6/7/8 [K12302]
* slc17a8 (122776159): MFS transporter, ACS family, solute carrier family 17 (sodium-dependent inorganic phosphate cotransporter), member 6/7/8 [K12302]
* slc17a6a (122776481): MFS transporter, ACS family, solute carrier family 17 (sodium-dependent inorganic phosphate cotransporter), member 6/7/8 [K12302]
* slc17a7a (122785921): MFS transporter, ACS family, solute carrier family 17 (sodium-dependent inorganic phosphate cotransporter), member 6/7/8 [K12302]
* slc17a9b (122760183): MFS transporter, ACS family, solute carrier family 17 (sodium-dependent inorganic phosphate cotransporter), member 9 [K12303]
* 122776758: MFS transporter, ACS family, solute carrier family 17 (sodium-dependent inorganic phosphate cotransporter), member 9 [K12303]
* slc32a1 (122761798): solute carrier family 32 (vesicular inhibitory amino acid transporter) [K15015]
* 122777741: solute carrier family 32 (vesicular inhibitory amino acid transporter) [K15015]
* 122783811: solute carrier family 32 (vesicular inhibitory amino acid transporter) [K15015]
* pdyn (122777744): proenkephalin-B [K15840]
* 122759777: proenkephalin-A-like [K18832]
* 122770953: LOW QUALITY PROTEIN: protein kinase C beta type-like [K19662; EC 2.7.11.13]
* prkcbb (122784934): protein kinase C beta type isoform X1 [K19662; EC 2.7.11.13]
* prkcg (122774138): protein kinase C gamma type [K19663; EC 2.7.11.13]
* pnoca (122772066): prepronociceptin [K25696]
* pnocb (122783896): prepronociceptin b [K25696]
* 122767694: opioid growth factor receptor [K27951]
* ogfr (122777653): opioid growth factor receptor [K27951]
* ogfrl1 (122781390): opioid growth factor receptor [K27951]
